N-acetylneuraminate degradation in Lacticaseibacillus rhamnosus GG

Class: Amino-sugar metabolism. Proteins placed by automatic annotation (unreviewed entries).

Sub-pathway: D-fructose 6-phosphate from N-acetylneuraminate
Step 5 of 5: glucosamine-6-phosphate deaminase (EC 3.5.99.6). Genes: nagB (LRHM_2805, A0A7S7JHN8)
  alpha-D-glucosamine 6-phosphate + H2O = beta-D-fructose 6-phosphate + NH4(+) [RHEA:12172]
